Organism: Amphiprion percula. Proteins placed by automatic annotation (unreviewed entries).

Member: palmitoyl-CoA hydrolase (EC 3.1.2.2). Genes: ENSAPEG00000005219.1 (A0A3P8S4Y1), ENSAPEG00000010881.1 (A0A3P8SST7)
  hexadecanoyl-CoA + H2O = hexadecanoate + CoA + H(+) [RHEA:16645]
  tetradecanoyl-CoA + H2O = tetradecanoate + CoA + H(+) [RHEA:40119]
  dodecanoyl-CoA + H2O = dodecanoate + CoA + H(+) [RHEA:30135]
  butanoyl-CoA + H2O = butanoate + CoA + H(+) [RHEA:40111]
Other members. Genes: ENSAPEG00000022480.1 (A0A3P8U8R6), ENSAPEG00000022592.1 (A0A3P8U940)

Pathway: fatty acid metabolism (lipid metabolism) in Amphiprion percula.
